# Vesicle trafficking > endocytic trafficking > ESCRT-mediated sorting > ESCRT-III complex > associated component FREE1

Organism: Aegilops tauschii
Source: MapMan bin assignment (PLAZA 5.0)

Genes assigned to this bin (2):
- AET7Gv21307500
- AET2Gv20410500

Identifier: 22.4.1.3.7
Parent bin: Vesicle trafficking > endocytic trafficking > ESCRT-mediated sorting > ESCRT-III complex
